UMP biosynthesis via salvage pathway in Actinomadura mexicana

Class: Pyrimidine metabolism. Proteins placed by automatic annotation (unreviewed entries).

Sub-pathway: UMP from uracil
Step 1 of 1: uracil phosphoribosyltransferase (EC 2.4.2.9). Genes: upp (SAMN06265355_102526, A0A238VYB0)
  UMP + diphosphate = 5-phospho-alpha-D-ribose 1-diphosphate + uracil [RHEA:13017]
